Organism: Brassica rapa
Source: MapMan bin assignment (PLAZA 5.0)

SCC2-SCC4 adherin complex (3):
BraA02t05278Z BraA10t44409Z BraA10t42993Z

Adherin-recruiting kinase (1):
BraA01t01963Z

MapMan bin: Cell cycle organisation > mitosis and meiosis > sister chromatid separation > cohesin loading
Identifier: 13.3.4.2
Parent bin: Cell cycle organisation > mitosis and meiosis > sister chromatid separation
Child terms with annotated genes: Cell cycle organisation > mitosis and meiosis > sister chromatid separation > cohesin loading > SCC2-SCC4 adherin complex (3); Cell cycle organisation > mitosis and meiosis > sister chromatid separation > cohesin loading > adherin-recruiting kinase (CDC7) (1)
